A KEGG organism pathway
Organism: Candidatus Nitrosoglobus terrae (Prokaryotes > Bacteria > other Gammaproteobacteria > Nitrosoglobus)
Derived from the reference map by orthology, which does not show that the pathway is active here.

Reactions
  Ammonia => Hydroxylamine. Ammonia + Oxygen + Ubiquinol <=> Hydroxylamine + H2O + Ubiquinone (R00148, EC 1.14.99.39). Catalysed by methane/ammonia monooxygenase subunit B: amoB (TAO_1520); methane/ammonia monooxygenase subunit C: amoC (TAO_1522).
  Nitric oxide => Nitrous oxide. 2 Nitric oxide + 2 Ferrocytochrome c + 2 H+ <=> Nitrous oxide + 2 Ferricytochrome c + H2O (R00294, EC 1.7.2.5). Catalysed by nitric oxide reductase subunit B: TAO_0114.

Name of this pathway: Nitrogen metabolism - Candidatus Nitrosoglobus terrae
KEGG pathway ntt00910
Class: Metabolism > Energy metabolism

The biological process of the nitrogen cycle is a complex interplay among different microorganisms catalyzing different reactions, where nitrogen is found in various oxidation states ranging from +5 in nitrate to -3 in ammonia. The core nitrogen cycle involves four reduction pathways and two oxidation pathways. Nitrogen fixation is the process of reducing atmospheric molecular nitrogen to ammonia, a biologically useful reduced form incorporated into amino acids and other vital compounds. The ability of fixing atmospheric nitrogen by the nitrogenase enzyme complex is present in restricted prokaryotes (diazotrophs). The other reduction pathways are assimilatory nitrate reduction and dissimilatory nitrate reduction both for conversion to ammonia, and denitrification. Denitrification is a respiration in which nitrate or nitrite is reduced as a terminal electron acceptor under low oxygen or anoxic conditions, producing gaseous nitrogen compounds (N2, NO and N2O) to the atmosphere. The two oxidation pathways are nitrification and anaerobic ammonium oxidation (anammox). Nitrification is the oxidation of ammonia (NH3) with oxygen into nitrite followed by the oxidation of nitrite into nitrate. The first step is performed by ammonia-oxidizing microorganisms (e.g., Nitrosomonas and Nitrosococcus) and the second step by nitrite-oxidizing microorganisms (e.g., Nitrobacter). Anammox is a biochemical process of oxidizing ammonium (NH4+) into dinitrogen gas (N2) using nitrite as an electron acceptor. It occurs in the anammoxosome, a membrane bound compartment inside the cytoplasm, of anammox bacteria (e.g., Planctomycetes).
